TCA cycle in [Leptolyngbya] sp. PCC 7376

Genome GCF_000316605.1 (Cyanobacteriota); 9 of 16 orthologous groups present.

- GltA, Citrate synthase (COG0372; EC 2.3.3.16): LEPTO7376_RS00460 (WP_015132328.1, 380 aa)
- AcnB, Aconitase B (COG1049; EC 4.2.1.3): LEPTO7376_RS06990 (WP_015133513.1, 865 aa)
- IcdM, Isocitrate dehydrogenase (COG2838; EC 1.1.1.42): LEPTO7376_RS03455 (WP_015132867.1, 743 aa)
- LeuB, Isocitrate dehydrogenase (COG0473; EC 1.1.1.42): LEPTO7376_RS04080 (WP_015132983.1, 361 aa)
- SucD, Succinyl-CoA synthetase, alpha subunit (COG0074; EC 6.2.1.5): LEPTO7376_RS06395 (WP_015133395.1, 311 aa)
- SucC, Succinyl-CoA synthetase, beta subunit (COG0045; EC 6.2.1.5): LEPTO7376_RS06400 (WP_015133396.1, 404 aa)
- SdhA, Succinate dehydrogenase, flavoprotein subunit (COG1053; EC 1.3.5.1): LEPTO7376_RS11395 (WP_015134327.1, 575 aa)
- SdhB/FrdB, Succinate dehydrogenase, Fe-S protein subunit (COG0479; EC 1.3.5.1): LEPTO7376_RS21355 (WP_015136093.1, 333 aa)
- Mdh, Malate dehydrogenase (COG0039; EC 1.1.1.37): LEPTO7376_RS10765 (WP_015134205.1, 323 aa), LEPTO7376_RS13420 (WP_015134714.1, 309 aa)
Not found in this genome: AcnA (COG1048), Icd (COG0538), SucA (COG0567), TtdA (COG1951), FumA (COG1838), FumC (COG0114), AllD (COG2055)
